L-lysine degradation via saccharopine pathway in Saccharopolyspora rectivirgula

Class: Amino-acid degradation. Proteins placed by automatic annotation (unreviewed entries).

Member: dihydrolipoyllysine-residue acetyltransferase (EC 2.3.1.12). Genes: GU90_10795 (A0A073AYB3)
  N(6)-[(R)-dihydrolipoyl]-L-lysyl-[protein] + acetyl-CoA = N(6)-[(R)-S(8)-acetyldihydrolipoyl]-L-lysyl-[protein] + CoA [RHEA:17017]
